Pyridoxal 5'-phosphate salvage in Saccharopolyspora dendranthemae

Class: Cofactor metabolism. Proteins placed by automatic annotation (unreviewed entries).

Sub-pathway: pyridoxal 5'-phosphate from pyridoxine 5'-phosphate
Step 1 of 1: pyridoxal 5'-phosphate synthase (EC 1.4.3.5). Genes: pdxH (FHU35_17169, A0A561TZI6)
  pyridoxine 5'-phosphate + O2 = pyridoxal 5'-phosphate + H2O2 [RHEA:15149]
  pyridoxamine 5'-phosphate + O2 + H2O = pyridoxal 5'-phosphate + H2O2 + NH4(+) [RHEA:15817]
